# Amino acid metabolism > biosynthesis > aspartate family > aspartate-derived amino acids > isoleucine > acetolactate synthase complex

Organism: Galdieria sulphuraria
Source: MapMan bin assignment (Mercator4 X4, Ensembl Plants 39)

Amino acid metabolism > biosynthesis > aspartate family > aspartate-derived amino acids > isoleucine > acetolactate synthase complex > catalytic subunit (1):
- Gasu_40240

Amino acid metabolism > biosynthesis > aspartate family > aspartate-derived amino acids > isoleucine > acetolactate synthase complex > regulatory subunit (1):
- Gasu_40740

Identifier: 4.1.2.2.8.3
Parent bin: Amino acid metabolism > biosynthesis > aspartate family > aspartate-derived amino acids > isoleucine
Child terms with annotated genes: Amino acid metabolism > biosynthesis > aspartate family > aspartate-derived amino acids > isoleucine > acetolactate synthase complex > catalytic subunit (1); Amino acid metabolism > biosynthesis > aspartate family > aspartate-derived amino acids > isoleucine > acetolactate synthase complex > regulatory subunit (1)
